Cell wall organisation > cellulose > cellulose modification > class-B endo-1,4-beta-glucanase
Capsicum annuum, MapMan bin assignment (PLAZA 5.0)

Identifier: 21.1.3.1
Parent bin: Cell wall organisation > cellulose > cellulose modification

Genes assigned to this bin (3):
- CAN.G145.1
- CAN.G472.26
- CAN.G397.96
